Glycosylphosphatidylinositol-anchor biosynthesis in Panurus biarmicus

Class: Glycolipid biosynthesis. Proteins placed by automatic annotation (unreviewed entries).

Member: phosphatidylinositol N-acetylglucosaminyltransferase (EC 2.4.1.198). Genes: Piga (PANBIA_R11484, A0A7K6MP07)
  a 1,2-diacyl-sn-glycero-3-phospho-(1D-myo-inositol) + UDP-N-acetyl-alpha-D-glucosamine = a 6-(N-acetyl-alpha-D-glucosaminyl)-1-(1,2-diacyl-sn-glycero-3-phospho)-1D-myo-inositol + UDP + H(+) [RHEA:14789]
Other members. Genes: Pigs (PANBIA_R08184, A0A7K6M038), Pigv (PANBIA_R08296, A0A7K6M947), Pigo (PANBIA_R08697, A0A7K6MFR7), Pigw (PANBIA_R11543, A0A7K6MI15), Pigc (PANBIA_R01292, A0A7K6MK50), Pigu (PANBIA_R11848, A0A7K6MN94), Pigx (PANBIA_R01425, A0A7K6MQ03), Pigh (PANBIA_R07734, A0A7K6MRS7), Pigk (PANBIA_R08003, A0A7K6MU65), Pigm (PANBIA_R12130, A0A7K6MW25), Pigp (PANBIA_R06707, A0A7K6MXL5), Pigf (PANBIA_R08096, A0A7K6MY51)
